Translation factors in Azorhizobium caulinodans ORS 571

Genome GCF_000010525.1 (Alphaproteobacteria); 11 of 21 orthologous groups present.

- TufA, Translation elongation factor EF-Tu, a GTPase (COG0050): AZC_RS04515 (WP_012169411.1, 397 aa)
- Pth, Peptidyl-tRNA hydrolase (COG0193; EC 3.1.1.29): AZC_RS21270 (WP_012172668.1, 204 aa)
- PrfA, Protein chain release factor RF1 (COG0216): AZC_RS23030 (WP_012173011.1, 357 aa)
- Efp, Translation elongation factor P (EF-P)/translation initiation factor 5A (eIF-5A) (COG0231): AZC_RS12395 (WP_012170921.1, 189 aa)
- Tsf, Translation elongation factor EF-Ts (COG0264): AZC_RS08790 (WP_012170222.1, 307 aa)
- InfC, Translation initiation factor IF-3 (COG0290): AZC_RS22795 (WP_012172963.1, 174 aa)
- InfA, Translation initiation factor IF-1 (COG0361): AZC_RS12240 (WP_012115181.1, 91 aa)
- FusA, Translation elongation factor EF-G, a GTPase (COG0480): AZC_RS13220 (WP_012171081.1, 691 aa)
- InfB, Translation initiation factor IF-2, a GTPase (COG0532): AZC_RS00105 (WP_012168551.1, 1058 aa)
- PrfB, Protein chain release factor PrfB (COG1186): AZC_RS18675 (WP_012172147.1, 376 aa), AZC_RS23440 (WP_012173094.1, 140 aa)
- PrfC, Peptide chain release factor RF-3 (COG4108): AZC_RS01070 (WP_012168744.1, 536 aa)
Not found in this genome: SUI1 (COG0023), SUI2 (COG1093), GCD2 (COG1184), eRF1 (COG1503), GCD7 (COG1601), TIF6 (COG1976), EFB1 (COG2092), SelB (COG3276), TEF1 (COG5256), GCD11 (COG5257)
